Organism: Methanolacinia petrolearia DSM 11571. Proteins placed by automatic annotation (unreviewed entries).

Member: pyridoxal 5'-phosphate synthase (glutamine hydrolyzing) (EC 4.3.3.6). Genes: pdxS (Mpet_2118, E1RJY2)
  aldehydo-D-ribose 5-phosphate + D-glyceraldehyde 3-phosphate + L-glutamine = pyridoxal 5'-phosphate + L-glutamate + phosphate + 3 H2O + H(+) [RHEA:31507]
Member: pyridoxal 5'-phosphate synthase (glutamine hydrolyzing) (EC 4.3.3.6); glutaminase (EC 3.5.1.2). Genes: pdxT (Mpet_2119, E1RJY3)
  aldehydo-D-ribose 5-phosphate + D-glyceraldehyde 3-phosphate + L-glutamine = pyridoxal 5'-phosphate + L-glutamate + phosphate + 3 H2O + H(+) [RHEA:31507]
  L-glutamine + H2O = L-glutamate + NH4(+) [RHEA:15889]

Pathway: pyridoxal 5'-phosphate biosynthesis (cofactor biosynthesis) in Methanolacinia petrolearia DSM 11571.
